Bacterial cellulose biosynthesis in Pseudomonas brassicacearum

Class: Glycan metabolism. Proteins placed by automatic annotation (unreviewed entries).

Member: cellulose synthase (UDP-forming) (EC 2.4.1.12). Genes: bcsA (BK659_15660, A0A423H6H3)
  [(1->4)-beta-D-glucosyl](n) + UDP-alpha-D-glucose = [(1->4)-beta-D-glucosyl](n+1) + UDP + H(+) [RHEA:19929]
Other members. Genes: BK659_15675 (A0A423H6H1), BK659_15665 (A0A423H6H2)
